Organism: Pseudaquabacterium pictum. Proteins placed by automatic annotation (unreviewed entries).

Sub-pathway: (S)-tetrahydrodipicolinate from L-aspartate
Step 1 of 4: aspartate kinase (EC 2.7.2.4). Genes: ask (AQPW35_16040, A0A480AMD1)
  L-aspartate + ATP = 4-phospho-L-aspartate + ADP [RHEA:23776]
Step 2 of 4: aspartate-semialdehyde dehydrogenase (EC 1.2.1.11). Genes: asd (AQPW35_52720, A0A480AY01)
  L-aspartate 4-semialdehyde + phosphate + NADP(+) = 4-phospho-L-aspartate + NADPH + H(+) [RHEA:24284]
Step 3 of 4: 4-hydroxy-tetrahydrodipicolinate synthase (EC 4.3.3.7). Genes: dapA_1 (AQPW35_02310, A0A480AKA1), dapA_2 (AQPW35_24990, A0A480AX92)
  L-aspartate 4-semialdehyde + pyruvate = (2S,4S)-4-hydroxy-2,3,4,5-tetrahydrodipicolinate + H2O + H(+) [RHEA:34171]
Step 4 of 4: 4-hydroxy-tetrahydrodipicolinate reductase (EC 1.17.1.8). Genes: dapB (AQPW35_48740, A0A480AWS9)
  (S)-2,3,4,5-tetrahydrodipicolinate + NAD(+) + H2O = (2S,4S)-4-hydroxy-2,3,4,5-tetrahydrodipicolinate + NADH + H(+) [RHEA:35323]
  (S)-2,3,4,5-tetrahydrodipicolinate + NADP(+) + H2O = (2S,4S)-4-hydroxy-2,3,4,5-tetrahydrodipicolinate + NADPH + H(+) [RHEA:35331]

Sub-pathway: LL-2,6-diaminopimelate from (S)-tetrahydrodipicolinate (succinylase route)
Step 1 of 3: 2,3,4,5-tetrahydropyridine-2,6-dicarboxylate N-succinyltransferase (EC 2.3.1.117). Genes: dapD (AQPW35_09780, A0A480ANG2)
  (S)-2,3,4,5-tetrahydrodipicolinate + succinyl-CoA + H2O = (S)-2-succinylamino-6-oxoheptanedioate + CoA [RHEA:17325]
Step 3 of 3: succinyl-diaminopimelate desuccinylase (EC 3.5.1.18). Genes: dapE (AQPW35_09800, A0A480AJI9)
  N-succinyl-(2S,6S)-2,6-diaminopimelate + H2O = (2S,6S)-2,6-diaminopimelate + succinate [RHEA:22608]

Sub-pathway: DL-2,6-diaminopimelate from LL-2,6-diaminopimelate
Step 1 of 1: diaminopimelate epimerase (EC 5.1.1.7). Genes: dapF (AQPW35_29140, A0A480AQX3)
  (2S,6S)-2,6-diaminopimelate = meso-2,6-diaminopimelate [RHEA:15393]

Sub-pathway: L-lysine from DL-2,6-diaminopimelate
Step 1 of 1: diaminopimelate decarboxylase (EC 4.1.1.20). Genes: lysA (AQPW35_44110, A0A480AWN2)
  meso-2,6-diaminopimelate + H(+) = L-lysine + CO2 [RHEA:15101]

Pathway: L-lysine biosynthesis via DAP pathway (amino-acid biosynthesis) in Pseudaquabacterium pictum.
